Organism: Barnesiella intestinihominis YIT 11860. Proteins placed by automatic annotation (unreviewed entries).

Sub-pathway: isopentenyl diphosphate from 1-deoxy-D-xylulose 5-phosphate
Step 1 of 6: 1-deoxy-D-xylulose-5-phosphate reductoisomerase (EC 1.1.1.267). Genes: dxr (HMPREF9448_01667, K0WX18)
  2-C-methyl-D-erythritol 4-phosphate + NADP(+) = 1-deoxy-D-xylulose 5-phosphate + NADPH + H(+) [RHEA:13717]
Step 2 of 6: 2-C-methyl-D-erythritol 4-phosphate cytidylyltransferase (EC 2.7.7.60). Genes: ispD (HMPREF9448_02193, K0WX38)
  2-C-methyl-D-erythritol 4-phosphate + CTP + H(+) = 4-CDP-2-C-methyl-D-erythritol + diphosphate [RHEA:13429]
Step 3 of 6: 4-(cytidine 5'-diphospho)-2-C-methyl-D-erythritol kinase (EC 2.7.1.148). Genes: ispE (HMPREF9448_01058, K0WZJ8)
  4-CDP-2-C-methyl-D-erythritol + ATP = 4-CDP-2-C-methyl-D-erythritol 2-phosphate + ADP + H(+) [RHEA:18437]
Step 4 of 6: 2-C-methyl-D-erythritol 2,4-cyclodiphosphate synthase (EC 4.6.1.12). Genes: ispF (HMPREF9448_02090, K0X510)
  4-CDP-2-C-methyl-D-erythritol 2-phosphate = 2-C-methyl-D-erythritol 2,4-cyclic diphosphate + CMP [RHEA:23864]
Step 5 of 6: (E)-4-hydroxy-3-methylbut-2-enyl-diphosphate synthase (flavodoxin) (EC 1.17.7.3); (E)-4-hydroxy-3-methylbut-2-enyl-diphosphate synthase (ferredoxin) (EC 1.17.7.1). Genes: ispG (HMPREF9448_02694, K0X369)
  (2E)-4-hydroxy-3-methylbut-2-enyl diphosphate + oxidized [flavodoxin] + H2O + 2 H(+) = 2-C-methyl-D-erythritol 2,4-cyclic diphosphate + reduced [flavodoxin] [RHEA:43604]
  (2E)-4-hydroxy-3-methylbut-2-enyl diphosphate + 2 oxidized [2Fe-2S]-[ferredoxin] + H2O = 2-C-methyl-D-erythritol 2,4-cyclic diphosphate + 2 reduced [2Fe-2S]-[ferredoxin] + H(+) [RHEA:26119]
Step 6 of 6: 4-hydroxy-3-methylbut-2-enyl diphosphate reductase (EC 1.17.7.4). Genes: ispH (HMPREF9448_00765, K0XC35)
  isopentenyl diphosphate + 2 oxidized [2Fe-2S]-[ferredoxin] + H2O = (2E)-4-hydroxy-3-methylbut-2-enyl diphosphate + 2 reduced [2Fe-2S]-[ferredoxin] + 2 H(+) [RHEA:24488]
  dimethylallyl diphosphate + 2 oxidized [2Fe-2S]-[ferredoxin] + H2O = (2E)-4-hydroxy-3-methylbut-2-enyl diphosphate + 2 reduced [2Fe-2S]-[ferredoxin] + 2 H(+) [RHEA:24825]

Pathway: isopentenyl diphosphate biosynthesis via DXP pathway (isoprenoid biosynthesis) in Barnesiella intestinihominis YIT 11860.
